Organism: Durio zibethinus
Source: MapMan bin assignment (PLAZA 5.0)

Genes assigned to this bin (2):
- Duzib151G0973
- Duzib212G0597

MapMan bin: Solute transport > primary active transport > V-type ATPase complex > assembly factor (VMA21)
Identifier: 24.1.1.3
Parent bin: Solute transport > primary active transport > V-type ATPase complex
